L-tryptophan biosynthesis in Nitrospina gracilis 3/211

Class: Amino-acid biosynthesis. Proteins placed by automatic annotation (unreviewed entries).

Sub-pathway: L-tryptophan from chorismate
Step 1 of 5: anthranilate synthase (EC 4.1.3.27). Genes: trpE (NITGR_780015, M1Z167)
  chorismate + L-glutamine = anthranilate + pyruvate + L-glutamate + H(+) [RHEA:21732]
Step 2 of 5: anthranilate phosphoribosyltransferase (EC 2.4.2.18). Genes: trpD (NITGR_780013, M1Z1Y6)
  N-(5-phospho-beta-D-ribosyl)anthranilate + diphosphate = 5-phospho-alpha-D-ribose 1-diphosphate + anthranilate [RHEA:11768]
Step 3 of 5: phosphoribosylanthranilate isomerase (EC 5.3.1.24). Genes: trpF (NITGR_780011, M1ZDY0)
  N-(5-phospho-beta-D-ribosyl)anthranilate = 1-(2-carboxyphenylamino)-1-deoxy-D-ribulose 5-phosphate [RHEA:21540]
Step 4 of 5: indole-3-glycerol-phosphate synthase (EC 4.1.1.48). Genes: trpC (NITGR_780012, M1Z2L0)
  1-(2-carboxyphenylamino)-1-deoxy-D-ribulose 5-phosphate + H(+) = (1S,2R)-1-C-(indol-3-yl)glycerol 3-phosphate + CO2 + H2O [RHEA:23476]
Step 5 of 5: tryptophan synthase (EC 4.2.1.20). Genes: trpA (NITGR_780009, M1YMN5), trpB (NITGR_780010, M1Z162)
  (1S,2R)-1-C-(indol-3-yl)glycerol 3-phosphate + L-serine = D-glyceraldehyde 3-phosphate + L-tryptophan + H2O [RHEA:10532]
